Organism: Salinomyces thailandicus. Proteins placed by automatic annotation (unreviewed entries).

Sub-pathway: malonyl-CoA from acetyl-CoA
Step 1 of 1: biotin carboxylase (EC 6.3.4.14); acetyl-CoA carboxylase (EC 6.4.1.2). Genes: B0A50_06779 (A0A4V5N573)
  N(6)-biotinyl-L-lysyl-[protein] + hydrogencarbonate + ATP = N(6)-carboxybiotinyl-L-lysyl-[protein] + ADP + phosphate + H(+) [RHEA:13501]
  hydrogencarbonate + acetyl-CoA + ATP = malonyl-CoA + ADP + phosphate + H(+) [RHEA:11308]

Pathway: malonyl-CoA biosynthesis (lipid metabolism) in Salinomyces thailandicus.
